MED1: predicted functional interactions
Reactome functional interaction network. Organism: Homo sapiens.

MED1 has a predicted functional interaction (classifier score) with ACTC1 (0.88), ANAPC1 (0.89), ASXL2 (0.88), BPTF (0.91), BRD2 (0.89), BRD4 (0.89), CCNT1 (0.92), CDK12 (0.93), CDK9 (0.93), CHEK2 (0.89), DHX9 (0.88), EPAS1 (0.91), GABPA (0.89), GATA1 (0.92), GTF2F1 (0.89), KAT2A (0.94), NUP153 (0.89), POLR2A (0.88), RPA1 (0.89), RPAP2 (0.89), SUZ12 (0.90), TADA2A (0.94), TAF1 (0.88), TAF10 (0.90), TAF2 (0.89), TAF6 (0.89), TAF7 (0.91), TET2 (0.90), TP53BP1 (0.90).